Organism: Bos taurus

Ligands in cell-cell communication lists:
1. ARTN: listed by ConnectomeDB2025; inferred from the human pair; PMID 9883723
2. GDNF: listed by ConnectomeDB2025; inferred from the human pair; PMID 9482105, 9883723
3. NRTN: listed by ConnectomeDB2025; inferred from the human pair; PMID 9407096, 9883723
4. PSPN: listed by ConnectomeDB2025; inferred from the human pair; PMID 20350599

Receptor: GFRA1